Organism: Sodiomyces alkalinus F11. Proteins placed by automatic annotation (unreviewed entries).

Sub-pathway: 5-aminolevulinate from glycine
Step 1 of 1: 5-aminolevulinate synthase (EC 2.3.1.37). Genes: SODALDRAFT_171006 (A0A3N2PWC6)
  succinyl-CoA + glycine + H(+) = 5-aminolevulinate + CO2 + CoA [RHEA:12921]

Sub-pathway: coproporphyrinogen-III from 5-aminolevulinate
Step 1 of 4: porphobilinogen synthase (EC 4.2.1.24). Genes: SODALDRAFT_318060 (A0A3N2PJE5)
  2 5-aminolevulinate = porphobilinogen + 2 H2O + H(+) [RHEA:24064]
Step 4 of 4: uroporphyrinogen decarboxylase (EC 4.1.1.37). Genes: SODALDRAFT_281053 (A0A3N2PR28)
  uroporphyrinogen III + 4 H(+) = coproporphyrinogen III + 4 CO2 [RHEA:19865]
  uroporphyrinogen I + 4 H(+) = coproporphyrinogen I + 4 CO2 [RHEA:31239]

Sub-pathway: protoporphyrin-IX from protoporphyrinogen-IX
Step 1 of 1: protoporphyrinogen oxidase (EC 1.3.3.4). Genes: SODALDRAFT_283686 (A0A3N2PLS5)
  protoporphyrinogen IX + 3 O2 = protoporphyrin IX + 3 H2O2 [RHEA:25576]

Not placed at a step:
Other members. Genes: SODALDRAFT_332432 (A0A3N2PWU5), SODALDRAFT_330029 (A0A3N2Q0N0), SODALDRAFT_269425 (A0A3N2Q7G4)

Pathway: protoporphyrin-IX biosynthesis (porphyrin-containing compound metabolism) in Sodiomyces alkalinus F11.
